AGORA2 Sinobacterium caligoides DSM 100316: Pyruvate metabolism
Organism: Sinobacterium caligoides DSM 100316
12 reactions and 23 genes.

1. aldehyde dehydrogenase (aminoacetaldehyde, nad[c]) (AACGLYDH), EC 1.2.1.3
   Aminoacetaldehyde + H2O + NAD+ ⇌ Glycine + 2 H+ + NADH  (cytosol)
   Genes: Sinobacterium_caligoides_DSM_100316__.RAST.CDS.669 or Sinobacterium_caligoides_DSM_100316__.RAST.CDS.1653 or Sinobacterium_caligoides_DSM_100316__.RAST.CDS.1693 or Sinobacterium_caligoides_DSM_100316__.RAST.CDS.3429 or Sinobacterium_caligoides_DSM_100316__.RAST.CDS.1705 or Sinobacterium_caligoides_DSM_100316__.RAST.CDS.203

2. 2-Oxogluterate synthase (AKGS), EC 1.2.4.2, 1.8.1.4, 2.3.1.61
   CO2 + NADH + Succinyl-CoA → 2-Oxoglutarate + CoA + NAD+  (cytosol)
   Genes: Sinobacterium_caligoides_DSM_100316__.RAST.CDS.257 or Sinobacterium_caligoides_DSM_100316__.RAST.CDS.255 or Sinobacterium_caligoides_DSM_100316__.RAST.CDS.256

3. alcohol dehydrogenase (glycerol) (ALCD19), EC 1.1.1.1
   D-Glyceraldehyde + H+ + NADH ⇌ Glycerol + NAD+  (cytosol)
   Genes: Sinobacterium_caligoides_DSM_100316__.RAST.CDS.2867 or Sinobacterium_caligoides_DSM_100316__.RAST.CDS.2620 or Sinobacterium_caligoides_DSM_100316__.RAST.CDS.2987

4. Malic Enzyme (NADP) (ME2), EC 1.1.1.40
   L-malate + NADP+ → CO2 + NADPH + Pyruvate  (cytosol)
   Genes: Sinobacterium_caligoides_DSM_100316__.RAST.CDS.3772

5. pyruvate formate lyase (PFL), EC 2.3.1.54
   CoA + Pyruvate → Acetyl-CoA + Formate  (cytosol)
   Genes: Sinobacterium_caligoides_DSM_100316__.RAST.CDS.392 or Sinobacterium_caligoides_DSM_100316__.RAST.CDS.391

6. Acetyl-CoA:carbon-dioxide ligase (ADP-forming) (ACCOACL), EC 6.4.1.2
   Acetyl-CoA + Carboxybiotin-carboxyl-carrier protein → Holocarboxylase (biotin covalent bound to Lys residue of apoC) + Malonyl-CoA  (cytosol)
   Genes: Sinobacterium_caligoides_DSM_100316__.RAST.CDS.1477 and Sinobacterium_caligoides_DSM_100316__.RAST.CDS.2705

7. phosphotransacetylase (PTAr), EC 2.3.1.8
   Acetyl-CoA + phosphate ⇌ Acetyl phosphate + CoA  (cytosol)
   Genes: Sinobacterium_caligoides_DSM_100316__.RAST.CDS.3601

8. acetate kinase (ACKr), EC 2.7.2.1
   Acetate + ATP ⇌ Acetyl phosphate + ADP  (cytosol)
   Genes: Sinobacterium_caligoides_DSM_100316__.RAST.CDS.3600

9. acylphosphatase (2) (ACYP_2), EC 3.6.1.7
   Acetyl phosphate + H2O → Acetate + H+ + phosphate  (cytosol)
   Genes: Sinobacterium_caligoides_DSM_100316__.RAST.CDS.1340

10. phosphoenolpyruvate carboxylase, reversible (PPCr), EC 4.1.1.31
   H+ + Oxaloacetate + phosphate ⇌ CO2 + H2O + Phosphoenolpyruvate  (cytosol)
   Genes: Sinobacterium_caligoides_DSM_100316__.RAST.CDS.823

11. Hydroxyacylglutathione Hydrolase (GLYOX), EC 3.1.2.6
   H2O + (R)-S-lactoylglutathionate(1-) → Reduced glutathione + H+ + D-lactate  (cytosol)
   Genes: Sinobacterium_caligoides_DSM_100316__.RAST.CDS.2726

12. Lactoylglutathione Lyase (LGTHL), EC 4.4.1.5
   Reduced glutathione + methylglyoxal → (R)-S-lactoylglutathionate(1-)  (cytosol)
   Genes: Sinobacterium_caligoides_DSM_100316__.RAST.CDS.1391